Kremen1
Organism: Rattus norvegicus
Protein name: Kremen protein 1

Ligands in cell-cell communication lists:
Dkk1: listed by ConnectomeDB2025; inferred from the human pair; PMID 12050670
Dkk2: listed by ConnectomeDB2025; inferred from the human pair; PMID 23484855
Dkk3: listed by ConnectomeDB2025; inferred from the human pair; PMID 20370576
Dkk4: listed by ConnectomeDB2025; inferred from the human pair; PMID 29925589
Rspo1: listed by ConnectomeDB2025; inferred from the human pair; PMID 17804805